Glycolysis in Clostridium butyricum E4 str. BoNT E BL5262

Class: Carbohydrate degradation. Proteins placed by automatic annotation (unreviewed entries).

Sub-pathway: D-glyceraldehyde 3-phosphate and glycerone phosphate from D-glucose
Step 2 of 4: glucose-6-phosphate isomerase (EC 5.3.1.9). Genes: pgi (CLP_3836, C4IEL2)
  alpha-D-glucose 6-phosphate = beta-D-fructose 6-phosphate [RHEA:11816]
Step 3 of 4: diphosphate--fructose-6-phosphate 1-phosphotransferase (EC 2.7.1.90). Genes: pfp (CLP_3525, C4IDU5)
  beta-D-fructose 6-phosphate + diphosphate = beta-D-fructose 1,6-bisphosphate + phosphate + H(+) [RHEA:13613]
Step 3 of 4: 6-phosphofructokinase (EC 2.7.1.11). Genes: pfkA (CLP_3222, C4ICZ5), pfkA (CLP_2855, C4IHX1)
  beta-D-fructose 6-phosphate + ATP = beta-D-fructose 1,6-bisphosphate + ADP + H(+) [RHEA:16109]

Sub-pathway: D-glyceraldehyde 3-phosphate from glycerone phosphate
Step 1 of 1: triose-phosphate isomerase (EC 5.3.1.1). Genes: tpiA (CLP_3574, C4IDZ2)
  D-glyceraldehyde 3-phosphate = dihydroxyacetone phosphate [RHEA:18585]

Sub-pathway: pyruvate from D-glyceraldehyde 3-phosphate
Step 2 of 5: phosphoglycerate kinase (EC 2.7.2.3). Genes: pgk (CLP_3575, C4IDZ3)
  (2R)-3-phosphoglycerate + ATP = (2R)-3-phospho-glyceroyl phosphate + ADP [RHEA:14801]
Step 3 of 5: phosphoglycerate mutase (2,3-diphosphoglycerate-dependent) (EC 5.4.2.11); phosphoglycerate mutase (2,3-diphosphoglycerate-independent) (EC 5.4.2.12). Genes: gpmI (CLP_3573, C4IDZ1)
  (2R)-2-phosphoglycerate = (2R)-3-phosphoglycerate [RHEA:15901]
Step 4 of 5: phosphopyruvate hydratase (EC 4.2.1.11). Genes: eno (CLP_0728, C4IC54), eno (CLP_3571, C4IDY9)
  (2R)-2-phosphoglycerate = phosphoenolpyruvate + H2O [RHEA:10164]
Step 5 of 5: pyruvate kinase (EC 2.7.1.40). Genes: pyk (CLP_3223, C4ICZ6), pyk (CLP_3661, C4IE79), CLP_1236 (C4IKQ8)
  pyruvate + ATP = phosphoenolpyruvate + ADP + H(+) [RHEA:18157]
